# RNA biosynthesis > RNA polymerase II-dependent transcription > RNA polymerase-II phosphorylation/dephosphorylation > CTDK-I protein kinase complex

Organism: Durio zibethinus
Source: MapMan bin assignment (PLAZA 5.0)

RNA biosynthesis > RNA polymerase II-dependent transcription > RNA polymerase-II phosphorylation/dephosphorylation > CTDK-I protein kinase complex > catalytic component CDKC-1/CTK1 (2):
- Duzib068G1001
- Duzib205G0192

RNA biosynthesis > RNA polymerase II-dependent transcription > RNA polymerase-II phosphorylation/dephosphorylation > CTDK-I protein kinase complex > T-class cyclin regulatory component (1):
Duzib192G0430

Identifier: 15.3.2.1
Parent bin: RNA biosynthesis > RNA polymerase II-dependent transcription > RNA polymerase-II phosphorylation/dephosphorylation
Child terms with annotated genes: RNA biosynthesis > RNA polymerase II-dependent transcription > RNA polymerase-II phosphorylation/dephosphorylation > CTDK-I protein kinase complex > catalytic component CDKC-1/CTK1 (2); RNA biosynthesis > RNA polymerase II-dependent transcription > RNA polymerase-II phosphorylation/dephosphorylation > CTDK-I protein kinase complex > T-class cyclin regulatory component (1)
